Glycine, serine and threonine metabolism - Bactrocera dorsalis (oriental fruit fly)
KEGG pathway bdr00260
Organism: Bactrocera dorsalis (oriental fruit fly) (Eukaryotes > Animals > Insects > Diptera)
Projected from a reference pathway through KEGG orthologs, so not all of it need apply to this organism.
Class: Metabolism > Amino acid metabolism

Serine biosynthesis, glycerate-3P => serine (module M00020, complete in this genome)
(1) 3-Phospho-D-glycerate <=> 3-Phosphonooxypyruvate. 3-Phospho-D-glycerate + NAD+ <=> 3-Phosphonooxypyruvate + NADH + H+ (R01513, EC 1.1.1.95). Catalysed by D-3-phosphoglycerate dehydrogenase / 2-oxoglutarate reductase: 105224950.
(2) 3-Phosphonooxypyruvate <=> O-Phospho-L-serine. O-Phospho-L-serine + 2-Oxoglutarate <=> 3-Phosphonooxypyruvate + L-Glutamate (R04173, EC 2.6.1.52). Catalysed by phosphoserine aminotransferase: 105227571.
(3) O-Phospho-L-serine => L-Serine. O-Phospho-L-serine + H2O <=> L-Serine + Orthophosphate (R00582, EC 3.1.3.3). Catalysed by phosphoserine phosphatase: aay (105225849).

Glycine cleavage system (module M00621, complete in this genome)
(1) Glycine + Lipoylprotein <=> [Protein]-S8-aminomethyldihydrolipoyllysine + CO2 (R03425, EC 1.4.4.2). Catalysed by glycine cleavage system P protein (glycine dehydrogenase): 105224599.
(2) [Protein]-S8-aminomethyldihydrolipoyllysine + Tetrahydrofolate <=> Dihydrolipoylprotein + 5,10-Methylenetetrahydrofolate + Ammonia (R04125, EC 2.1.2.10). Catalysed by glycine cleavage system T protein (aminomethyltransferase): 105221952.
(3) Dihydrolipoylprotein => Lipoylprotein. Dihydrolipoylprotein + NAD+ <=> Lipoylprotein + NADH + H+ (R03815, EC 1.8.1.4). Catalysed by dihydrolipoyl dehydrogenase: 105224030.
(4) From the substrate of step 2: Glycine + Tetrahydrofolate => Ammonia + 5,10-Methylenetetrahydrofolate. Glycine + Tetrahydrofolate + NAD+ <=> 5,10-Methylenetetrahydrofolate + Ammonia + CO2 + NADH + H+ (R01221, EC 1.4.1.27). Catalysed by glycine cleavage system P protein (glycine dehydrogenase): 105224599; dihydrolipoyl dehydrogenase: 105224030; glycine cleavage system T protein (aminomethyltransferase): 105221952; glycine cleavage system H protein: ppl (105227979).

Cysteine biosynthesis, homocysteine + serine => cysteine (module M00338, complete in this genome)
(1) L-Serine + L-Homocysteine => L-Cystathionine. L-Serine + L-Homocysteine <=> L-Cystathionine + H2O (R01290, EC 4.2.1.22). Catalysed by cystathionine beta-synthase: 105224361.
(2) L-Cystathionine <=> L-Cysteine. L-Cystathionine + H2O <=> L-Cysteine + Ammonia + 2-Oxobutanoate (R01001, EC 4.4.1.1). Catalysed by cystathionine gamma-lyase: Cth (105229601).

Further reactions
* Glycine <=> L-Serine. 5,10-Methylenetetrahydrofolate + Glycine + H2O <=> Tetrahydrofolate + L-Serine (R00945, EC 2.1.2.1). Catalysed by glycine hydroxymethyltransferase: Shmt (105222766).
* L-Serine => Pyruvate. L-Serine <=> Pyruvate + Ammonia (R00220, EC 4.3.1.19). Catalysed by threonine dehydratase: 105227647, 125775327.
* Sarcosine => Glycine. Sarcosine + Tetrahydrofolate + Electron-transferring flavoprotein <=> Glycine + 5,10-Methylenetetrahydrofolate + Reduced electron-transferring flavoprotein (R00611, EC 1.5.8.3). Catalysed by sarcosine dehydrogenase: Sardh (105228945).
* Betaine aldehyde => Betaine. Betaine aldehyde + NAD+ + H2O <=> Betaine + NADH + 2 H+ (R02565, EC 1.2.1.8). Catalysed by aldehyde dehydrogenase family 7 member A1: Aldh7A1 (105232622).
* Betaine aldehyde => Betaine. Betaine aldehyde + NADP+ + H2O <=> Betaine + NADPH + 2 H+ (R02566, EC 1.2.1.8). Catalysed by aldehyde dehydrogenase family 7 member A1: Aldh7A1.
* L-Threonine <=> Glycine. L-Threonine <=> Glycine + Acetaldehyde (R00751, EC 4.1.2.48). Catalysed by threonine aldolase: 105226796.
* Glycine => Glyoxylate. Glycine + H2O + Oxygen <=> Glyoxylate + Ammonia + Hydrogen peroxide (R00366, EC 1.4.3.3). Catalysed by D-amino-acid oxidase: Daao2 (105226309).
* Glycine <=> Sarcosine. S-Adenosyl-L-methionine + Glycine <=> S-Adenosyl-L-homocysteine + Sarcosine (R00367, EC 2.1.1.20). Catalysed by glycine N-methyltransferase: 105228244.
* Glycine <=> L-2-Amino-3-oxobutanoic acid. Acetyl-CoA + Glycine <=> CoA + L-2-Amino-3-oxobutanoic acid (R00371, EC 2.3.1.29). Catalysed by glycine C-acetyltransferase: Gcat (105224652).
* Aminoacetone => Methylglyoxal. Aminoacetone + H2O + Oxygen <=> Methylglyoxal + Ammonia + Hydrogen peroxide (R02529, EC 1.4.3.4). Catalysed by monoamine oxidase: shps (125779983).
* Glycine <=> Glyoxylate. Glycine + 2-Oxoglutarate <=> Glyoxylate + L-Glutamate (R00372, EC 2.6.1.44). Catalysed by alanine-glyoxylate transaminase / (R)-3-amino-2-methylpropionate-pyruvate transaminase: 105227212; alanine-glyoxylate transaminase / serine-glyoxylate transaminase / serine-pyruvate transaminase: 125777877, 125777878.
* Glycine => 5-Aminolevulinate. Succinyl-CoA + Glycine <=> 5-Aminolevulinate + CoA + CO2 (R00830, EC 2.3.1.37). Catalysed by 5-aminolevulinate synthase: Alas (105226865).
* Glycine <=> L-Allothreonine. L-Allothreonine <=> Glycine + Acetaldehyde (R06171, EC 4.1.2.48). Catalysed by threonine aldolase: 105226796.
* L-Threonine => 2-Oxobutanoate. L-Threonine <=> 2-Oxobutanoate + Ammonia (R00996, EC 4.3.1.19). Catalysed by threonine dehydratase: 105227647, 125775327.
* L-Threonine => L-2-Amino-3-oxobutanoic acid. L-Threonine + NAD+ <=> L-2-Amino-3-oxobutanoic acid + NADH + H+ (R01465, EC 1.1.1.103). Catalysed by threonine 3-dehydrogenase: Tdh (105227835).
* L-Serine <=> Hydroxypyruvate. L-Serine + Pyruvate <=> Hydroxypyruvate + L-Alanine (R00585, EC 2.6.1.51). Catalysed by alanine-glyoxylate transaminase / serine-glyoxylate transaminase / serine-pyruvate transaminase: 125777877, 125777878.
* L-Serine <=> Glycine. L-Serine + Glyoxylate <=> Hydroxypyruvate + Glycine (R00588, EC 2.6.1.45). Catalysed by alanine-glyoxylate transaminase / serine-glyoxylate transaminase / serine-pyruvate transaminase: 125777877, 125777878.
* L-Serine => L-Cysteine. L-Serine + Hydrogen sulfide <=> L-Cysteine + H2O (R00891, EC 4.2.1.22). Catalysed by cystathionine beta-synthase: 105224361.
* D-Glycerate <=> Hydroxypyruvate. D-Glycerate + NAD+ <=> Hydroxypyruvate + NADH + H+ (R01388, EC 1.1.1.81). Catalysed by glyoxylate/hydroxypyruvate reductase: 105226050.
* D-Glycerate <=> Hydroxypyruvate. D-Glycerate + NADP+ <=> Hydroxypyruvate + NADPH + H+ (R01392, EC 1.1.1.79, 1.1.1.81). Catalysed by glyoxylate/hydroxypyruvate reductase: 105226050.
* D-Glycerate => 2-Phospho-D-glycerate. D-Glycerate + ATP <=> 2-Phospho-D-glycerate + ADP (R08572, EC 2.7.1.165). Catalysed by glycerate 2-kinase: 105225112.
* 2-Phospho-D-glycerate <=> 3-Phospho-D-glycerate (R01518, EC 5.4.2.11). Catalysed by 2,3-bisphosphoglycerate-dependent phosphoglycerate mutase: 105233731, 105233732, 105225803.

Modules complete in this genome
* Serine biosynthesis, glycerate-3P => serine (M00020)
* Cysteine biosynthesis, homocysteine + serine => cysteine (M00338)
* Glycine cleavage system (M00621)
